Organism: Sequoiadendron giganteum
Source: MapMan bin assignment (PLAZA 5.0)

Genes assigned to this bin (12):
SEGI_00374, SEGI_01529, SEGI_02113, SEGI_06571, SEGI_14602, SEGI_15247, SEGI_19731, SEGI_25631, SEGI_30246, SEGI_32103, SEGI_39327, SEGI_40547

MapMan bin: Enzyme classification > EC_2 transferases > EC_2.5 transferase transferring alkyl or aryl group, other than methyl group
Identifier: 50.2.5
Parent bin: Enzyme classification > EC_2 transferases
